Peptidoglycan biosynthesis - Fulvivirga lutea
KEGG pathway fuv00550
Organism: Fulvivirga lutea (Prokaryotes > Bacteria > Bacteroidota > Fulvivirga)
Projected from a reference pathway through KEGG orthologs, so not all of it need apply to this organism.
Class: Metabolism > Glycan biosynthesis and metabolism

Peptidoglycan is a macromolecule made of long aminosugar strands cross-linked by short peptides. It forms the cell wall in bacteria surrounding the cytoplasmic membrane. The glycan strands are typically comprised of repeating N-acetylglucosamine (GlcNAc) and N-acetylmuramic acid (MurNAc) disaccharides. Each MurNAc is linked to a peptide of three to five amino acid residues. Disaccharide subunits are first assembled on the cytoplasmic side of the bacterial membrane on a polyisoprenoid anchor (lipid I and II). Polymerization of disaccharide subunits by transglycosylases and cross-linking of glycan strands by transpeptidases occur on the other side of the membrane. Bacterial cell wall biosynthesis inhibitors form a major class of antibiotics.

## Reactions
- UDP-N-acetyl-alpha-D-glucosamine => UDP-N-acetyl-3-(1-carboxyvinyl)-D-glucosamine. Phosphoenolpyruvate + UDP-N-acetyl-alpha-D-glucosamine <=> UDP-N-acetyl-3-(1-carboxyvinyl)-D-glucosamine + Orthophosphate (R00660, EC 2.5.1.7). Catalysed by UDP-N-acetylglucosamine 1-carboxyvinyltransferase: murA (JR347_15600).
- UDP-N-acetyl-3-(1-carboxyvinyl)-D-glucosamine => UDP-N-acetylmuramate. UDP-N-acetylmuramate + NAD+ <=> UDP-N-acetyl-3-(1-carboxyvinyl)-D-glucosamine + NADH + H+ (R03191, EC 1.3.1.98). Catalysed by UDP-N-acetylmuramate dehydrogenase: murB (JR347_14960).
- UDP-N-acetylmuramate => UDP-N-acetylmuramoyl-L-alanine. ATP + UDP-N-acetylmuramate + L-Alanine <=> ADP + Orthophosphate + UDP-N-acetylmuramoyl-L-alanine (R03193, EC 6.3.2.8). Catalysed by UDP-N-acetylmuramate--alanine ligase: JR347_08150.
- UDP-N-acetylmuramoyl-L-alanine => UDP-N-acetylmuramoyl-L-alanyl-D-glutamate. ATP + UDP-N-acetylmuramoyl-L-alanine + D-Glutamate <=> ADP + Orthophosphate + UDP-N-acetylmuramoyl-L-alanyl-D-glutamate (R02783, EC 6.3.2.9). Catalysed by UDP-N-acetylmuramoylalanine--D-glutamate ligase: murD (JR347_08135).
- UDP-N-acetylmuramoyl-L-alanyl-gamma-D-glutamyl-L-lysine + D-Alanyl-D-alanine => UDPMurNAc(oyl-L-Ala-D-gamma-Glu-L-Lys-D-Ala-D-Ala). ATP + UDP-N-acetylmuramoyl-L-alanyl-gamma-D-glutamyl-L-lysine + D-Alanyl-D-alanine <=> ADP + Orthophosphate + UDPMurNAc(oyl-L-Ala-D-gamma-Glu-L-Lys-D-Ala-D-Ala) (R04573, EC 6.3.2.10). Catalysed by Alr-MurF fusion protein: JR347_02890; UDP-N-acetylmuramoyl-tripeptide--D-alanyl-D-alanine ligase: murF (JR347_02255).
- UDPMurNAc(oyl-L-Ala-D-gamma-Glu-L-Lys-D-Ala-D-Ala) + di-trans,poly-cis-Undecaprenyl phosphate => MurAc(oyl-L-Ala-D-gamma-Glu-L-Lys-D-Ala-D-Ala)-diphospho-undecaprenol. UDPMurNAc(oyl-L-Ala-D-gamma-Glu-L-Lys-D-Ala-D-Ala) + di-trans,poly-cis-Undecaprenyl phosphate <=> UMP + MurAc(oyl-L-Ala-D-gamma-Glu-L-Lys-D-Ala-D-Ala)-diphospho-undecaprenol (R05629, EC 2.7.8.13). Catalysed by phospho-N-acetylmuramoyl-pentapeptide-transferase: JR347_08130.
- MurAc(oyl-L-Ala-D-gamma-Glu-L-Lys-D-Ala-D-Ala)-diphospho-undecaprenol => Undecaprenyl-diphospho-N-acetylmuramoyl-(N-acetylglucosamine)-L-alanyl-gamma-D-glutamyl-L-lysyl-D-alanyl-D-alanine. MurAc(oyl-L-Ala-D-gamma-Glu-L-Lys-D-Ala-D-Ala)-diphospho-undecaprenol + UDP-N-acetyl-alpha-D-glucosamine <=> Undecaprenyl-diphospho-N-acetylmuramoyl-(N-acetylglucosamine)-L-alanyl-gamma-D-glutamyl-L-lysyl-D-alanyl-D-alanine + UDP (R05662, EC 2.4.1.227). Catalysed by UDP-N-acetylglucosamine--N-acetylmuramyl-(pentapeptide) pyrophosphoryl-undecaprenol N-acetylglucosamine transferase: murG (JR347_08145).
- UDP-N-acetylmuramoyl-L-alanyl-D-glutamate => UDP-N-acetylmuramoyl-L-alanyl-gamma-D-glutamyl-meso-2,6-diaminopimelate. ATP + UDP-N-acetylmuramoyl-L-alanyl-D-glutamate + meso-2,6-Diaminoheptanedioate <=> ADP + Orthophosphate + UDP-N-acetylmuramoyl-L-alanyl-gamma-D-glutamyl-meso-2,6-diaminopimelate (R02788, EC 6.3.2.13). Catalysed by UDP-N-acetylmuramoyl-L-alanyl-D-glutamate--2,6-diaminopimelate ligase: JR347_08125.
- UDP-N-acetylmuramoyl-L-alanyl-gamma-D-glutamyl-meso-2,6-diaminopimelate + D-Alanyl-D-alanine => UDP-N-acetylmuramoyl-L-alanyl-D-glutamyl-6-carboxy-L-lysyl-D-alanyl-D-alanine. ATP + UDP-N-acetylmuramoyl-L-alanyl-gamma-D-glutamyl-meso-2,6-diaminopimelate + D-Alanyl-D-alanine <=> ADP + Orthophosphate + UDP-N-acetylmuramoyl-L-alanyl-D-glutamyl-6-carboxy-L-lysyl-D-alanyl-D-alanine (R04617, EC 6.3.2.10). Catalysed by Alr-MurF fusion protein: JR347_02890; UDP-N-acetylmuramoyl-tripeptide--D-alanyl-D-alanine ligase: murF.
- UDP-N-acetylmuramoyl-L-alanyl-D-glutamyl-6-carboxy-L-lysyl-D-alanyl-D-alanine + di-trans,poly-cis-Undecaprenyl phosphate => Undecaprenyl-diphospho-N-acetylmuramoyl-L-alanyl-D-glutamyl-meso-2,6-diaminopimeloyl-D-alanyl-D-alanine. UDP-N-acetylmuramoyl-L-alanyl-D-glutamyl-6-carboxy-L-lysyl-D-alanyl-D-alanine + di-trans,poly-cis-Undecaprenyl phosphate <=> UMP + Undecaprenyl-diphospho-N-acetylmuramoyl-L-alanyl-D-glutamyl-meso-2,6-diaminopimeloyl-D-alanyl-D-alanine (R05630, EC 2.7.8.13). Catalysed by phospho-N-acetylmuramoyl-pentapeptide-transferase: JR347_08130.
- Undecaprenyl-diphospho-N-acetylmuramoyl-L-alanyl-D-glutamyl-meso-2,6-diaminopimeloyl-D-alanyl-D-alanine => Undecaprenyl-diphospho-N-acetylmuramoyl-(N-acetylglucosamine)-L-alanyl-D-glutamyl-meso-2,6-diaminopimeloyl-D-alanyl-D-alanine. Undecaprenyl-diphospho-N-acetylmuramoyl-L-alanyl-D-glutamyl-meso-2,6-diaminopimeloyl-D-alanyl-D-alanine + UDP-N-acetyl-alpha-D-glucosamine <=> Undecaprenyl-diphospho-N-acetylmuramoyl-(N-acetylglucosamine)-L-alanyl-D-glutamyl-meso-2,6-diaminopimeloyl-D-alanyl-D-alanine + UDP (R05032, EC 2.4.1.227). Catalysed by UDP-N-acetylglucosamine--N-acetylmuramyl-(pentapeptide) pyrophosphoryl-undecaprenol N-acetylglucosamine transferase: murG.
- UDP-N-acetyl-3-(1-carboxyvinyl)-D-glucosamine => UDP-N-acetylmuramate. UDP-N-acetylmuramate + NADP+ <=> UDP-N-acetyl-3-(1-carboxyvinyl)-D-glucosamine + NADPH + H+ (R03192, EC 1.3.1.98). Catalysed by UDP-N-acetylmuramate dehydrogenase: murB.
- D-Alanine <=> D-Alanyl-D-alanine. ATP + 2 D-Alanine <=> ADP + Orthophosphate + D-Alanyl-D-alanine (R01150, EC 6.3.2.4). Catalysed by D-alanine-D-alanine ligase: JR347_09040.
- trans,trans-Farnesyl diphosphate => di-trans,poly-cis-Undecaprenyl diphosphate. trans,trans-Farnesyl diphosphate + 8 Isopentenyl diphosphate <=> di-trans,poly-cis-Undecaprenyl diphosphate + 8 Diphosphate (R06447, EC 2.5.1.31). Catalysed by undecaprenyl diphosphate synthase: JR347_05755.
- di-trans,poly-cis-Undecaprenyl diphosphate => di-trans,poly-cis-Undecaprenyl phosphate. di-trans,poly-cis-Undecaprenyl diphosphate + H2O <=> di-trans,poly-cis-Undecaprenyl phosphate + Orthophosphate (R05627, EC 3.6.1.27). Catalysed by undecaprenyl-diphosphatase: uppP (JR347_14815); undecaprenyl-diphosphatase: JR347_15090.

## Other genes on the map
- JR347_04500: transglycosylase domain-containing protein [K05366; EC 2.4.99.28, 3.4.16.4]
- JR347_17605: PBP1A family penicillin-binding protein [K05366; EC 2.4.99.28, 3.4.16.4]
- pbpC (JR347_16035): penicillin-binding protein 1C [K05367; EC 2.4.99.28]
- JR347_08140: FtsW/RodA/SpoVE family cell cycle protein [K03588; EC 2.4.99.28]
- rodA (JR347_01545): rod shape-determining protein RodA [K05837; EC 2.4.99.28]
- JR347_01550: peptidoglycan glycosyltransferase [K05515; EC 3.4.16.4]
- JR347_08120: transpeptidase family protein [K03587; EC 3.4.16.4]
- JR347_02665: D-alanyl-D-alanine carboxypeptidase [K07259; EC 3.4.16.4, 3.4.21.-]
